Organism: Urbifossiella limnaea. Proteins placed by automatic annotation (unreviewed entries).

Sub-pathway: chorismate from D-erythrose 4-phosphate and phosphoenolpyruvate
Step 2 of 7: 3-dehydroquinate synthase (EC 4.2.3.4). Genes: aroB (ETAA1_25650, A0A517XSU9)
  7-phospho-2-dehydro-3-deoxy-D-arabino-heptonate = 3-dehydroquinate + phosphate [RHEA:21968]
Step 3 of 7: 3-dehydroquinate dehydratase (EC 4.2.1.10); shikimate dehydrogenase (NADP(+)) (EC 1.1.1.25). Genes: aroE (ETAA1_26290, A0A517XT55)
  3-dehydroquinate = 3-dehydroshikimate + H2O [RHEA:21096]
  shikimate + NADP(+) = 3-dehydroshikimate + NADPH + H(+) [RHEA:17737]
Step 5 of 7: shikimate kinase (EC 2.7.1.71). Genes: aroL (ETAA1_42530, A0A517XXR2)
  shikimate + ATP = 3-phosphoshikimate + ADP + H(+) [RHEA:13121]
Step 6 of 7: 3-phosphoshikimate 1-carboxyvinyltransferase (EC 2.5.1.19). Genes: aroA (ETAA1_00660, A0A517XKZ9)
  3-phosphoshikimate + phosphoenolpyruvate = 5-O-(1-carboxyvinyl)-3-phosphoshikimate + phosphate [RHEA:21256]
Step 7 of 7: chorismate synthase (EC 4.2.3.5). Genes: aroC (ETAA1_50710, A0A517XZZ8)
  5-O-(1-carboxyvinyl)-3-phosphoshikimate = chorismate + phosphate [RHEA:21020]

Pathway: chorismate biosynthesis (metabolic intermediate biosynthesis) in Urbifossiella limnaea.
